PlantSEED subsystem: Cutin biosynthesis

Organism: Spirodela polyrhiza. PlantSEED functional roles with their genes and reactions; genes were assigned by protein similarity to curated Arabidopsis enzymes.

Fatty acid omega-hydroxylase (EC 1.14.13.-)
  genes: Spipo9G0034300, Spipo4G0080100, Spipo9G0050200, Spipo11G0054300, Spipo0G0080900
  NADPH + O2 + H+ + cis-9,10-Epoxystearic acid => H2O + NADP + 9,10-Epoxy-18-hydroxystearate
  NADPH + O2 + H+ + 9,10-Dihydroxystearic acid => H2O + NADP + 9,10,18-Trihydroxystearate
  NADPH + O2 + H+ + Palmitate => H2O + NADP + 16-Hydroxypalmitate
  2 NADPH + O2 + Oleate => H2O + 2 NADP + 18-Hydroxyoleate
Glycerol-3-phosphate 2-O-acyltransferase (EC 2.3.1.198)
  genes: Spipo6G0017900, Spipo11G0054200, Spipo23G0014600, Spipo3G0095200, Spipo0G0136700, Spipo6G0073200, Spipo23G0004300
  Glycerol-3-phosphate + ACYL-COA <=> CoA + 2-Acyl-sn-glycerol-3-phosphates
Long-chain fatty acid omega-hydroxylase of sporopollenin biosynthesis (EC 1.14.13.-)
  genes: Spipo2G0036600
  2 NADPH + O2 + Fatty-Acids <=> H2O + 2 NADP + OMEGA-HYDROXY-FATTY-ACID
Long-chain fatty acid omega-alcohol dehydrogenase (EC 1.1.1.-)
  genes: Spipo21G0026600
  NADP + 18-Hydroxyoleate <=> NADPH + H+ + 18-Oxooleate
  NADP + 16-Hydroxypalmitate <=> NADPH + H+ + 16-Oxo-palmitate

Class: Lipids

MetaCyc pathways covered: cutin biosynthesis